Gluconeogenesis in Deinococcus xianganensis

Class: Carbohydrate biosynthesis. Proteins placed by automatic annotation (unreviewed entries).

Member: pyruvate, water dikinase (EC 2.7.9.2). Genes: ppsA (GLX28_07995, A0A6I4YR04)
  pyruvate + ATP + H2O = phosphoenolpyruvate + AMP + phosphate + 2 H(+) [RHEA:11364]
Member: glucose-6-phosphate isomerase (EC 5.3.1.9). Genes: pgi (GLX28_08010, A0A6I4YHS7)
  alpha-D-glucose 6-phosphate = beta-D-fructose 6-phosphate [RHEA:11816]
Member: triose-phosphate isomerase (EC 5.3.1.1). Genes: tpiA (GLX28_09045, A0A6I4YII5)
  D-glyceraldehyde 3-phosphate = dihydroxyacetone phosphate [RHEA:18585]
Member: phosphoenolpyruvate carboxykinase (ATP) (EC 4.1.1.49). Genes: pckA (GLX28_05320, A0A6I4Y9J1)
  oxaloacetate + ATP = phosphoenolpyruvate + ADP + CO2 [RHEA:18617]
